Organism: Lachancea lanzarotensis. Proteins placed by automatic annotation (unreviewed entries).

Sub-pathway: S-adenosyl-L-methionine from L-methionine
Step 1 of 1: methionine adenosyltransferase (EC 2.5.1.6). Genes: LALA0_S11e01464g (A0A0C7N2E0)
  L-methionine + ATP + H2O = S-adenosyl-L-methionine + phosphate + diphosphate [RHEA:21080]

Pathway: S-adenosyl-L-methionine biosynthesis (amino-acid biosynthesis) in Lachancea lanzarotensis.
